MapMan bin: Vesicle trafficking > ER export trafficking > vesicle tethering > TRAPP-I tethering complex > component TRAPPC4/TRS23
Species: Cardamine hirsuta
Database: MapMan bin assignment (PLAZA 5.0)
Identifier: 22.1.3.1.4
Parent bin: Vesicle trafficking > ER export trafficking > vesicle tethering > TRAPP-I tethering complex

Genes assigned to this bin (1):
- CARHR211090
